Lanosterol biosynthesis in Yamadazyma tenuis ATCC 10573

Class: Terpene metabolism. Proteins placed by automatic annotation (unreviewed entries).

Sub-pathway: lanosterol from farnesyl diphosphate
Step 1 of 3: squalene synthase (EC 2.5.1.21). Genes: CANTEDRAFT_112210 (G3AWA4)
  2 (2E,6E)-farnesyl diphosphate + NADPH + H(+) = squalene + 2 diphosphate + NADP(+) [RHEA:32295]
  2 (2E,6E)-farnesyl diphosphate + NADH + H(+) = squalene + 2 diphosphate + NAD(+) [RHEA:32299]
Step 2 of 3: squalene monooxygenase (EC 1.14.14.17). Genes: CANTEDRAFT_93607 (G3B373)
  squalene + reduced [NADPH--hemoprotein reductase] + O2 = (S)-2,3-epoxysqualene + oxidized [NADPH--hemoprotein reductase] + H2O + H(+) [RHEA:25282]
